EMBL GEMs Niabella ginsenosidivorans BS26: Purine and Pyrimidine Biosynthesis
Organism: Niabella ginsenosidivorans BS26
23 reactions and 20 genes.
The model file names no subsystems; reactions are grouped by the subsystem or pathway that their identifiers have in BiGG, VMH, KEGG or MetaCyc, so a group may be only a fragment of its pathway.

1. Adenylosuccinate synthase, EC 6.3.4.4
   L-Aspartate + GTP + IMP → N6-(1,2-Dicarboxyethyl)-AMP + GDP + 2 H+ + Phosphate  (cytosol)
   Genes: WP_067756344.1

2. Adenylsuccinate lyase, EC 4.3.2.2
   N6-(1,2-Dicarboxyethyl)-AMP ⇌ AMP + Fumarate  (cytosol)
   Genes: WP_067761714.1

3. Adenylosuccinate lyase, EC 4.3.2.2
   (S)-2-[5-Amino-1-(5-phospho-D-ribosyl)imidazole-4-carboxamido]succinate ⇌ 5-Amino-1-(5-Phospho-D-ribosyl)imidazole-4-carboxamide + Fumarate  (cytosol)
   Genes: WP_067761714.1

4. Phosphoribosylaminoimidazolecarboxamide formyltransferase, EC 2.1.2.3
   10-Formyltetrahydrofolate + 5-Amino-1-(5-Phospho-D-ribosyl)imidazole-4-carboxamide ⇌ 5-Formamido-1-(5-phospho-D-ribosyl)imidazole-4-carboxamide + 5,6,7,8-Tetrahydrofolate  (cytosol)
   Genes: WP_067750640.1

5. IMP cyclohydrolase, EC 3.5.4.10
   H2O + IMP ⇌ 5-Formamido-1-(5-phospho-D-ribosyl)imidazole-4-carboxamide  (cytosol)
   Genes: WP_067750640.1

6. Phosphoribosylglycinamide formyltransferase, EC 2.1.2.2
   10-Formyltetrahydrofolate + N1-(5-Phospho-D-ribosyl)glycinamide ⇌ N2-Formyl-N1-(5-phospho-D-ribosyl)glycinamide + H+ + 5,6,7,8-Tetrahydrofolate  (cytosol)
   Genes: WP_067762498.1

7. Phosphoribosylformylglycinamidine synthase, EC 6.3.5.3
   ATP + N2-Formyl-N1-(5-phospho-D-ribosyl)glycinamide + L-Glutamine + H2O → ADP + 2-(Formamido)-N1-(5-phospho-D-ribosyl)acetamidine + L-Glutamate + H+ + Phosphate  (cytosol)
   Genes: WP_067751422.1 or WP_067751919.1

8. Phosphoribosylaminoimidazole synthase, EC 6.3.3.1
   ATP + 2-(Formamido)-N1-(5-phospho-D-ribosyl)acetamidine → ADP + 5-amino-1-(5-phospho-D-ribosyl)imidazole + 2 H+ + Phosphate  (cytosol)

9. Aspartate carbamoyltransferase, EC 2.1.3.2
   L-Aspartate + Carbamoyl phosphate → N-Carbamoyl-L-aspartate + H+ + Phosphate  (cytosol)
   Genes: WP_067753663.1

10. Dihydroorotase, EC 3.5.2.3
   (S)-Dihydroorotate + H2O ⇌ N-Carbamoyl-L-aspartate + H+  (cytosol)
   Genes: WP_067752962.1 or WP_067756644.1

11. CTP synthase (glutamine), EC 6.3.4.2
   ATP + L-Glutamine + H2O + UTP → ADP + CTP + L-Glutamate + 2 H+ + Phosphate  (cytosol)
   Genes: WP_067751935.1

12. Dihydoorotic acid dehydrogenase (quinone8)
   (S)-Dihydroorotate + Ubiquinone-8 → Orotate + Ubiquinol-8  (cytosol)
   Genes: WP_067757364.1

13. Orotate phosphoribosyltransferase, EC 2.4.2.10
   Orotidine 5'-phosphate + Diphosphate ⇌ Orotate + 5-Phospho-alpha-D-ribose 1-diphosphate  (cytosol)
   Genes: WP_067754519.1

14. Glutamine phosphoribosyldiphosphate amidotransferase, EC 2.4.2.14
   L-Glutamine + H2O + 5-Phospho-alpha-D-ribose 1-diphosphate → L-Glutamate + Diphosphate + 5-Phospho-beta-D-ribosylamine  (cytosol)
   Genes: WP_067759775.1

15. Phosphoribosylglycinamide synthase, EC 6.3.4.13
   ATP + Glycine + 5-Phospho-beta-D-ribosylamine ⇌ ADP + N1-(5-Phospho-D-ribosyl)glycinamide + H+ + Phosphate  (cytosol)
   Genes: WP_067759177.1

16. Dihydroorotic acid (menaquinone-8)
   (S)-Dihydroorotate + Menaquinone 8 → Menaquinol 8 + Orotate  (cytosol)
   Genes: WP_067757364.1

17. Dihydoorotic acid dehydrogenase  irreversible, EC 1.3.99.11
   (S)-Dihydroorotate + O2 → Hydrogen peroxide + Orotate  (cytosol)
   Genes: WP_067757364.1

18. IMP dehydrogenase, EC 1.1.1.205
   H2O + IMP + NAD+ → H+ + NADH + Xanthosine 5'-phosphate  (cytosol)
   Genes: WP_067756801.1 or WP_067758868.1

19. GMP synthase, EC 6.3.5.2
   ATP + Ammonium + Xanthosine 5'-phosphate → AMP + GMP + 2 H+ + Diphosphate  (cytosol)
   Genes: WP_067758524.1

20. Guanylate kinase  GMPdATP, EC 2.7.4.8
   DATP + GMP ⇌ DADP + GDP  (cytosol)
   Genes: WP_067761341.1

21. GMP synthase, EC 6.3.5.2
   ATP + L-Glutamine + H2O + Xanthosine 5'-phosphate → AMP + L-Glutamate + GMP + 2 H+ + Diphosphate  (cytosol)
   Genes: WP_067758524.1

22. Orotidine-5'-phosphate decarboxylase, EC 4.1.1.23
   H+ + Orotidine 5'-phosphate → CO2 + UMP  (cytosol)
   Genes: WP_067757853.1

23. Phosphoribosylaminoimidazolesuccinocarboxamide synthase, EC 6.3.2.6
   5-amino-1-(5-phospho-D-ribosyl)imidazole-4-carboxylate + L-Aspartate + ATP → (S)-2-[5-Amino-1-(5-phospho-D-ribosyl)imidazole-4-carboxamido]succinate + ADP + H+ + Phosphate  (cytosol)
   Genes: WP_067755170.1

Genes: WP_067761714.1, WP_067756344.1, WP_067750640.1, WP_067753663.1, WP_067751935.1, WP_067757364.1, WP_067752962.1, WP_067756644.1, WP_067762498.1, WP_067761341.1, WP_067759775.1, WP_067758524.1, WP_067756801.1, WP_067758868.1, WP_067757853.1, WP_067754519.1, WP_067759177.1, WP_067755170.1, WP_067751422.1, WP_067751919.1